# Cysteine and methionine metabolism - Sinomicrobium kalidii
KEGG pathway sinh00270
Organism: Sinomicrobium kalidii (Prokaryotes > Bacteria > Bacteroidota > Sinomicrobium)
Projected from a reference pathway through KEGG orthologs, so not all of it need apply to this organism.
Class: Metabolism > Amino acid metabolism

Cysteine and methionine are sulfur-containing amino acids. Cysteine is synthesized from serine through different pathways in different organism groups. In bacteria and plants, cysteine is converted from serine (via acetylserine) by transfer of hydrogen sulfide. In animals, methionine-derived homocysteine is used as sulfur source and its condensation product with serine (cystathionine) is converted to cysteine. Cysteine is metabolized to pyruvate in multiple routes. Methionine is an essential amino acid, which animals cannot synthesize. In bacteria and plants, methionine is synthesized from aspartate. S-Adenosylmethionine (SAM), synthesized from methionine and ATP, is a methyl group donor in many important transfer reactions including DNA methylation for regulation of gene expression. SAM may also be used to regenerate methionine in the methionine salvage pathway.

Methionine degradation (module M00035, complete in this genome):
1) L-Methionine => S-Adenosyl-L-methionine. Orthophosphate + Diphosphate + S-Adenosyl-L-methionine <=> ATP + L-Methionine + H2O (R00177, EC 2.5.1.6). Catalysed by S-adenosylmethionine synthetase: metK (LS482_14015).
2) S-Adenosyl-L-methionine => S-Adenosyl-L-homocysteine. S-Adenosyl-L-methionine + DNA cytosine <=> S-Adenosyl-L-homocysteine + 5-Methylcytosine in DNA (R04858, EC 2.1.1.37). Catalysed by DNA (cytosine-5)-methyltransferase 1: LS482_08725.
3) S-Adenosyl-L-homocysteine => L-Homocysteine. S-Adenosyl-L-homocysteine + H2O <=> Adenosine + L-Homocysteine (R00192, EC 3.13.2.1). Catalysed by adenosylhomocysteinase: ahcY (LS482_11130).
4) L-Serine + L-Homocysteine => L-Cystathionine. L-Serine + L-Homocysteine <=> L-Cystathionine + H2O (R01290, EC 4.2.1.22). Catalysed by cystathionine beta-synthase: LS482_14155, LS482_18330.

Methionine biosynthesis, aspartate => homoserine => methionine (module M00017, partly present):
1) L-Aspartate => 4-Phospho-L-aspartate. ATP + L-Aspartate <=> ADP + 4-Phospho-L-aspartate (R00480, EC 2.7.2.4). Catalysed by aspartate kinase: LS482_06565; bifunctional aspartokinase / homoserine dehydrogenase 1: thrA (LS482_02745), thrA (LS482_21185).
2) 4-Phospho-L-aspartate => L-Aspartate 4-semialdehyde. L-Aspartate 4-semialdehyde + Orthophosphate + NADP+ <=> 4-Phospho-L-aspartate + NADPH + H+ (R02291, EC 1.2.1.11). Catalysed by aspartate-semialdehyde dehydrogenase: LS482_11490.
3) L-Aspartate 4-semialdehyde <=> L-Homoserine. L-Homoserine + NAD+ <=> L-Aspartate 4-semialdehyde + NADH + H+ (R01773, EC 1.1.1.3). Catalysed by bifunctional aspartokinase / homoserine dehydrogenase 1: thrA. Alternatively: L-Homoserine + NADP+ <=> L-Aspartate 4-semialdehyde + NADPH + H+ (R01775, EC 1.1.1.3). Catalysed by bifunctional aspartokinase / homoserine dehydrogenase 1: thrA.
4) L-Homoserine <=> O-Succinyl-L-homoserine. Reaction R01777. No gene is listed for this step.
5) O-Succinyl-L-homoserine => L-Cystathionine. Reaction R03260. No gene is listed for this step.
6) From the product of step 3: L-Homoserine => O-Phospho-L-homoserine. ATP + L-Homoserine <=> ADP + O-Phospho-L-homoserine (R01771, EC 2.7.1.39). Catalysed by homoserine kinase: LS482_21190.
7) O-Phospho-L-homoserine => L-Cystathionine. Reaction R13363. No gene is listed for this step.
8) L-Cystathionine => L-Homocysteine. L-Cystathionine + H2O <=> L-Homocysteine + Ammonia + Pyruvate (R01286, EC 4.4.1.13). Catalysed by cysteine-S-conjugate beta-lyase: LS482_07790.
9) L-Homocysteine => L-Methionine. 5-Methyltetrahydrofolate + L-Homocysteine <=> Tetrahydrofolate + L-Methionine (R00946, EC 2.1.1.13). Catalysed by 5-methyltetrahydrofolate--homocysteine methyltransferase: metH (LS482_03980), LS482_03985. Alternatively: 5-Methyltetrahydropteroyltri-L-glutamate + L-Homocysteine <=> Tetrahydropteroyltri-L-glutamate + L-Methionine (R04405, EC 2.1.1.14). Catalysed by 5-methyltetrahydropteroyltriglutamate--homocysteine methyltransferase: metE (LS482_15885).

Further reactions:
- L-Cystathionine <=> L-Cysteine. L-Cystathionine + H2O <=> L-Cysteine + Ammonia + 2-Oxobutanoate (R01001, EC 4.4.1.1). Catalysed by cystathionine gamma-lyase / homocysteine desulfhydrase: LS482_14990.
- L-Serine <=> O-Acetyl-L-serine. L-Serine + Acetyl-CoA <=> O-Acetyl-L-serine + CoA (R00586, EC 2.3.1.30). Catalysed by serine O-acetyltransferase: LS482_20485.
- L-Methionine => Methanethiol. L-Methionine + H2O <=> Methanethiol + Ammonia + 2-Oxobutanoate (R00654, EC 4.4.1.11). Catalysed by methionine-gamma-lyase: LS482_15875.
- 2-Oxobutanoate <=> (S)-2-Aminobutanoate. (S)-2-Aminobutanoate + 2-Oxoglutarate <=> 2-Oxobutanoate + L-Glutamate (R10991, EC 2.6.1.42). Catalysed by branched-chain amino acid aminotransferase: LS482_04045, LS482_19345.
- O-Succinyl-L-homoserine => L-Homocysteine. O-Succinyl-L-homoserine + Hydrogen sulfide <=> L-Homocysteine + Succinate (R01288, EC 2.5.1.-). Catalysed by O-succinylhomoserine sulfhydrylase: LS482_02755.
- L-Cysteine <=> Pyruvate. L-Cysteine + H2O <=> Hydrogen sulfide + Pyruvate + Ammonia (R00782, EC 4.4.1.1, 4.4.1.13). Catalysed by cysteine-S-conjugate beta-lyase: LS482_07790; cystathionine gamma-lyase / homocysteine desulfhydrase: LS482_14990.
- 3-Sulfino-L-alanine => 3-Sulfinylpyruvate. 3-Sulfino-L-alanine + 2-Oxoglutarate <=> 3-Sulfinylpyruvate + L-Glutamate (R02619, EC 2.6.1.1). Catalysed by aspartate aminotransferase: LS482_12600, LS482_14815.
- L-Cysteine <=> Mercaptopyruvate. L-Cysteine + 2-Oxoglutarate <=> Mercaptopyruvate + Glutamate (R00896, EC 2.6.1.1). Catalysed by aspartate aminotransferase: LS482_12600, LS482_14815.
- L-Cysteate <=> 3-Sulfopyruvate. L-Cysteate + 2-Oxoglutarate <=> 3-Sulfopyruvate + L-Glutamate (R02433, EC 2.6.1.1). Catalysed by aspartate aminotransferase: LS482_12600, LS482_14815.
- L-Cystine => Thiocysteine. L-Cystine + H2O <=> Pyruvate + Ammonia + Thiocysteine (R02408, EC 4.4.1.1, 4.4.1.13). Catalysed by cysteine-S-conjugate beta-lyase: LS482_07790; cystathionine gamma-lyase / homocysteine desulfhydrase: LS482_14990.
- L-Serine => Dehydroalanine. L-Serine <=> Dehydroalanine + H2O (R00590, EC 4.3.1.17). Catalysed by L-serine dehydratase: LS482_21490.
- O-Phospho-L-serine <=> 3-Phosphonooxypyruvate. O-Phospho-L-serine + 2-Oxoglutarate <=> 3-Phosphonooxypyruvate + L-Glutamate (R04173, EC 2.6.1.52). Catalysed by phosphoserine aminotransferase: serC (LS482_21620).
- 3-Phosphonooxypyruvate <=> 3-Phospho-D-glycerate. 3-Phospho-D-glycerate + NAD+ <=> 3-Phosphonooxypyruvate + NADH + H+ (R01513, EC 1.1.1.95). Catalysed by D-3-phosphoglycerate dehydrogenase / 2-oxoglutarate reductase: LS482_07180, LS482_10885, LS482_21625.
- O-Acetyl-L-serine => S-Sulfo-L-cysteine. O-Acetyl-L-serine + Thiosulfate <=> S-Sulfo-L-cysteine + Acetate (R03132, EC 2.5.1.144). Catalysed by S-sulfo-L-cysteine synthase (O-acetyl-L-serine-dependent): cysM (LS482_16930).
- L-Methionine S-oxide => L-Methionine. L-Methionine + Thioredoxin disulfide + H2O <=> L-Methionine S-oxide + Thioredoxin (R02025, EC 1.8.4.14). Catalysed by L-methionine (R)-S-oxide reductase: LS482_05765.
- (2R)-3-Sulfolactate <=> 3-Sulfopyruvate. (2R)-3-Sulfolactate + NAD+ <=> 3-Sulfopyruvate + NADH + H+ (R07136, EC 1.1.1.37). Catalysed by malate dehydrogenase: mdh (LS482_04625).

Compounds on the reference map, across all species:
S-Adenosyl-L-methionine; S-Adenosyl-L-homocysteine; Pyruvate; L-Alanine; L-Aspartate; Glutathione; Sulfate; L-Serine; L-Methionine; Sulfite; L-Cysteine; 2-Oxobutanoate; L-Homocysteine; 5'-Methylthioadenosine; 3-Phospho-D-glycerate; L-Homoserine; Hydrogen sulfide; Methanethiol; L-Aspartate 4-semialdehyde; L-Cystine; L-Cysteate; 3-Sulfino-L-alanine; D-Cysteine; Mercaptopyruvate; O-Acetyl-L-serine; O-Phospho-L-serine; O-Acetyl-L-homoserine; O-Phospho-L-homoserine; O-Succinyl-L-homoserine; S-Adenosylmethioninamine; 4-Methylthio-2-oxobutanoic acid; 1-Aminocyclopropane-1-carboxylate; L-Homocystine; Thiocysteine; Dehydroalanine; L-Cystathionine; (S)-2-Aminobutanoate; L-Methionine S-oxide; 4-Phospho-L-aspartate; 5-Methylthio-D-ribose; N-Formylmethionine; 3-Phosphonooxypyruvate; S-Inosyl-L-homocysteine; S-Ribosyl-L-homocysteine; S-Methyl-5-thio-D-ribose 1-phosphate; S-Methyl-5-thio-D-ribulose 1-phosphate; Nicotianamine; Aminoacyl-L-methionine; S-Glutathionyl-L-cysteine; 3-Sulfinylpyruvate; 3-Sulfopyruvate; 3-Mercaptolactate; S-Sulfo-L-cysteine; Ethylene; 3-(Methylthio)propanoate; Sulfur dioxide; 1-Deoxy-D-xylulose 5-phosphate; HSO3-; (S)-3-Sulfolactate; (2R)-3-Sulfolactate; 1,2-Dihydroxy-5-(methylthio)pent-1-en-3-one; 2,3-Diketo-5-methylthiopentyl-1-phosphate; 2-Hydroxy-3-keto-5-methylthiopentenyl-1-phosphate; N-Acyl-L-homoserine lactone; 5'-S-Methyl-5'-thioinosine; gamma-L-Glutamyl-L-2-aminobutyrate; Ophthalmate; S-Methyl-1-thio-D-xylulose 5-phosphate

Modules complete in this genome:
- Methionine degradation (M00035)

Related pathways:
- Glycolysis / Gluconeogenesis; Alanine, aspartate and glutamate metabolism; Glycine, serine and threonine metabolism; Valine, leucine and isoleucine biosynthesis; Taurine and hypotaurine metabolism; Glutathione metabolism; Pyruvate metabolism; Propanoate metabolism; Pantothenate and CoA biosynthesis; Terpenoid backbone biosynthesis; Sulfur metabolism
